# RNA processing > pre-mRNA splicing > spliceosome-associated non-snRNP MOS4-associated complex (MAC) > core components

Organism: Ananas comosus
Source: MapMan bin assignment (PLAZA 5.0)

RNA processing > pre-mRNA splicing > spliceosome-associated non-snRNP MOS4-associated complex (MAC) > core components > component MOS4 (1):
Aco017868

RNA processing > pre-mRNA splicing > spliceosome-associated non-snRNP MOS4-associated complex (MAC) > core components > component CDC5/MAC1 (1):
- LOC109703483 (cell division cycle 5-like protein)

RNA processing > pre-mRNA splicing > spliceosome-associated non-snRNP MOS4-associated complex (MAC) > core components > component PRL1/MAC2 (1):
LOC109724358

RNA processing > pre-mRNA splicing > spliceosome-associated non-snRNP MOS4-associated complex (MAC) > core components > component MAC3 (1):
- Aco014593

Identifier: 16.2.5.1
Parent bin: RNA processing > pre-mRNA splicing > spliceosome-associated non-snRNP MOS4-associated complex (MAC)
Child terms with annotated genes: RNA processing > pre-mRNA splicing > spliceosome-associated non-snRNP MOS4-associated complex (MAC) > core components > component MOS4 (1); RNA processing > pre-mRNA splicing > spliceosome-associated non-snRNP MOS4-associated complex (MAC) > core components > component CDC5/MAC1 (1); RNA processing > pre-mRNA splicing > spliceosome-associated non-snRNP MOS4-associated complex (MAC) > core components > component PRL1/MAC2 (1); RNA processing > pre-mRNA splicing > spliceosome-associated non-snRNP MOS4-associated complex (MAC) > core components > component MAC3 (1)
